Gluconeogenesis in Barnesiella viscericola DSM 18177 C46

Genome GCF_000512915.1 (Bacteroidota); 2 of 6 orthologous groups present.

- PpsA, Phosphoenolpyruvate synthase/pyruvate phosphate dikinase (COG0574; EC 2.7.9.1;EC 2.7.9.2): BARVI_RS00155 (WP_025277265.1, 904 aa), BARVI_RS02595 (WP_025277729.1, 996 aa)
  pyruvate + phosphate + ATP = phosphoenolpyruvate + AMP + diphosphate + H(+); pyruvate + ATP + H2O = phosphoenolpyruvate + AMP + phosphate + 2 H(+)
- PckA, Phosphoenolpyruvate carboxykinase, ATP-dependent (COG1866; EC 4.1.1.49): BARVI_RS07605 (WP_025278660.1, 535 aa)
  oxaloacetate + ATP = phosphoenolpyruvate + ADP + CO2
Not found in this genome: PckG (COG1274), Fbp (COG0158), FbpC (COG3855), SuhB (COG0483)
